Organism: Manihot esculenta
Source: MapMan bin assignment (MapMan store resource 540)

Genes assigned to this bin (2):
- LOC110609680 (crooked neck-like protein 1)
- LOC110609681 (crooked neck-like protein 1)

MapMan bin: RNA processing > pre-RNA splicing > spliceosome-associated non-snRNP MOS4-associated complex (MAC) > associated components > component CRN/MAC10
Identifier: 16.1.3.2.6
Parent bin: RNA processing > pre-RNA splicing > spliceosome-associated non-snRNP MOS4-associated complex (MAC) > associated components
